Organism: Citrus clementina
Source: MapMan bin assignment (PLAZA 5.0)

Genes assigned to this bin (1):
- LOC18044343 (signal recognition particle subunit SRP68)

MapMan bin: Protein translocation > endoplasmic reticulum > co-translational insertion system > SRP (signal recognition particle) complex > component SRP68
Identifier: 23.3.1.1.6
Parent bin: Protein translocation > endoplasmic reticulum > co-translational insertion system > SRP (signal recognition particle) complex
